Lipopolysaccharide biosynthesis - Haemophilus ducreyi
KEGG pathway hdu00540
Organism: Haemophilus ducreyi (Prokaryotes > Bacteria > other Gammaproteobacteria > Haemophilus)
The steps and any description are KEGG's general ones. This genome's genes are matched to them by orthology.
Class: Metabolism > Glycan biosynthesis and metabolism

KDO2-lipid A biosynthesis, Raetz pathway, LpxL-LpxM type (module M00060, complete in this genome)
1. UDP-N-acetyl-alpha-D-glucosamine => UDP-3-O-(3-hydroxytetradecanoyl)-N-acetylglucosamine. (3R)-3-Hydroxytetradecanoyl-[acyl-carrier protein] + UDP-N-acetyl-alpha-D-glucosamine <=> Acyl-carrier protein + UDP-3-O-(3-hydroxytetradecanoyl)-N-acetylglucosamine (R04567, EC 2.3.1.129). Catalysed by UDP-N-acetylglucosamine acyltransferase: lpxA (HD_1187).
2. UDP-3-O-(3-hydroxytetradecanoyl)-N-acetylglucosamine => UDP-3-O-(3-hydroxytetradecanoyl)-D-glucosamine. UDP-3-O-(3-hydroxytetradecanoyl)-N-acetylglucosamine + H2O <=> UDP-3-O-(3-hydroxytetradecanoyl)-D-glucosamine + Acetate (R04587, EC 3.5.1.108). Catalysed by UDP-3-O-[3-hydroxymyristoyl] N-acetylglucosamine deacetylase: lpxC (HD_0816).
3. UDP-3-O-(3-hydroxytetradecanoyl)-D-glucosamine => UDP-2,3-bis(3-hydroxytetradecanoyl)glucosamine. UDP-3-O-(3-hydroxytetradecanoyl)-D-glucosamine + (3R)-3-Hydroxytetradecanoyl-[acyl-carrier protein] <=> UDP-2,3-bis(3-hydroxytetradecanoyl)glucosamine + Acyl-carrier protein (R04550, EC 2.3.1.191). Catalysed by UDP-3-O-[3-hydroxymyristoyl] glucosamine N-acyltransferase: lpxD (HD_1189).
4. UDP-2,3-bis(3-hydroxytetradecanoyl)glucosamine => Lipid X. UDP-2,3-bis(3-hydroxytetradecanoyl)glucosamine + H2O <=> UMP + Lipid X (R04549, EC 3.6.1.54). Catalysed by UDP-2,3-diacylglucosamine hydrolase: lpxH (HD_1938).
5. UDP-2,3-bis(3-hydroxytetradecanoyl)glucosamine + Lipid X => Lipid A disaccharide. UDP-2,3-bis(3-hydroxytetradecanoyl)glucosamine + Lipid X <=> UDP + Lipid A disaccharide (R04606, EC 2.4.1.182). Catalysed by lipid-A-disaccharide synthase: lpxB (HD_0846).
6. Lipid A disaccharide => 2,3,2'3'-Tetrakis(3-hydroxytetradecanoyl)-D-glucosaminyl-1,6-beta-D-glucosamine 1,4'-bisphosphate. ATP + Lipid A disaccharide <=> ADP + 2,3,2'3'-Tetrakis(3-hydroxytetradecanoyl)-D-glucosaminyl-1,6-beta-D-glucosamine 1,4'-bisphosphate (R04657, EC 2.7.1.130). Catalysed by tetraacyldisaccharide 4'-kinase: lpxK (HD_0217).
7. 2,3,2'3'-Tetrakis(3-hydroxytetradecanoyl)-D-glucosaminyl-1,6-beta-D-glucosamine 1,4'-bisphosphate => 3-Deoxy-D-manno-octulosonyl-lipid IV(A). 2,3,2'3'-Tetrakis(3-hydroxytetradecanoyl)-D-glucosaminyl-1,6-beta-D-glucosamine 1,4'-bisphosphate + CMP-3-deoxy-D-manno-octulosonate <=> 3-Deoxy-D-manno-octulosonyl-lipid IV(A) + CMP (R04658, EC 2.4.99.12). Catalysed by 3-deoxy-D-manno-octulosonic-acid transferase: waaA (HD_0454).
8. 3-Deoxy-D-manno-octulosonyl-lipid IV(A) => KDO2-lipid IVA. 3-Deoxy-D-manno-octulosonyl-lipid IV(A) + CMP-3-deoxy-D-manno-octulosonate <=> KDO2-lipid IVA + CMP (R05074, EC 2.4.99.13). Catalysed by 3-deoxy-D-manno-octulosonic-acid transferase: waaA.
9. KDO2-lipid IVA => Lauroyl-KDO2-lipid IV(A). Dodecanoyl-[acyl-carrier protein] + KDO2-lipid IVA <=> Lauroyl-KDO2-lipid IV(A) + Acyl-carrier protein (R05146, EC 2.3.1.241). Catalysed by Kdo2-lipid IVA lauroyltransferase/acyltransferase: lpxL (HD_1106).
10. Lauroyl-KDO2-lipid IV(A) => KDO2-lipid A. Tetradecanoyl-[acp] + Lauroyl-KDO2-lipid IV(A) <=> KDO2-lipid A + Acyl-carrier protein (R05075, EC 2.3.1.243). Catalysed by lauroyl-Kdo2-lipid IVA myristoyltransferase: lpxM (HD_0404).

Further reactions
1-Dephospho-KDO2-lipid A => 1-PEtN-KDO2-lipid A. Phosphatidylethanolamine + 1-Dephospho-KDO2-lipid A <=> Diacylglycerol + 1-PEtN-KDO2-lipid A (R12202, EC 2.7.8.43). Catalysed by lipid A ethanolaminephosphotransferase: HD_0852.
3-Deoxy-D-manno-octulosonyl-lipid IV(A) => 4-O-Phospho-alpha-Kdo-(2->6)-lipid IVA. 3-Deoxy-D-manno-octulosonyl-lipid IV(A) + ATP <=> 4-O-Phospho-alpha-Kdo-(2->6)-lipid IVA + ADP (R09767, EC 2.7.1.166). Catalysed by 3-deoxy-D-manno-octulosonic acid kinase: kdkA (HD_1101).
(9Z)-Hexadec-9-enoyl-KDO2-lipid IV(A) => Palmitoleoyl-myristoyl-KDO2-lipid A. Tetradecanoyl-[acp] + (9Z)-Hexadec-9-enoyl-KDO2-lipid IV(A) <=> Palmitoleoyl-myristoyl-KDO2-lipid A + Acyl-carrier protein (R12197, EC 2.3.1.243). Catalysed by lauroyl-Kdo2-lipid IVA myristoyltransferase: lpxM.
KDO2-lipid A => KDO2-lipid A 1-(2-aminoethyl diphosphate). Phosphatidylethanolamine + KDO2-lipid A <=> Diacylglycerol + KDO2-lipid A 1-(2-aminoethyl diphosphate) (R11555, EC 2.7.8.43). Catalysed by lipid A ethanolaminephosphotransferase: HD_0852.
KDO2-lipid A 1-(2-aminoethyl diphosphate) => KDO2-lipid A 1,4'-bis(2-aminoethyl diphosphate). Phosphatidylethanolamine + KDO2-lipid A 1-(2-aminoethyl diphosphate) <=> Diacylglycerol + KDO2-lipid A 1,4'-bis(2-aminoethyl diphosphate) (R11557, EC 2.7.8.43). Catalysed by lipid A ethanolaminephosphotransferase: HD_0852.
Octadecanoyl-[acyl-carrier protein] + H. pylori KDO2-lipid IVA <=> Stearoyl-KDO2-lipid IVA + Acyl-carrier protein (R12193, EC 2.3.1.-). Catalysed by Kdo2-lipid IVA lauroyltransferase/acyltransferase: lpxL.
3-Deoxy-D-manno-octulosonyl-lipid IV(A) + CMP-3-deoxy-D-manno-octulosonate <=> Di[3-deoxy-D-manno-octulosonyl]-lipid IV(A) + CMP (R06285, EC 2.4.99.13). Catalysed by 3-deoxy-D-manno-octulosonic-acid transferase: waaA.

Other genes on the map
waaF (HD_0653): ADP-heptose--lipooligosaccharide heptosyltransferase II [K02843; EC 2.4.99.24]

Modules complete in this genome
KDO2-lipid A biosynthesis, Raetz pathway, LpxL-LpxM type (M00060)
